Organism: Paenilisteria riparia FSL S10-1204. Proteins placed by automatic annotation (unreviewed entries).

Sub-pathway: D-fructose 6-phosphate from N-acetylneuraminate
Step 3 of 5: N-acylglucosamine-6-phosphate 2-epimerase (EC 5.1.3.9). Genes: nanE (PRIP_04533, W7D9G4)
  an N-acyl-D-glucosamine 6-phosphate = an N-acyl-D-mannosamine 6-phosphate [RHEA:23932]
Step 5 of 5: glucosamine-6-phosphate deaminase (EC 3.5.99.6). Genes: nagB (PRIP_10372, W7CXP9)
  alpha-D-glucosamine 6-phosphate + H2O = beta-D-fructose 6-phosphate + NH4(+) [RHEA:12172]

Pathway: N-acetylneuraminate degradation (amino-sugar metabolism) in Paenilisteria riparia FSL S10-1204.
